Methionine Metabolism in Pseudomonas anguilliseptica DSM 12111
Subsystem of EMBL GEMs Pseudomonas anguilliseptica DSM 12111, a genome-scale metabolic model of Pseudomonas anguilliseptica DSM 12111. It holds 10 reactions and 12 genes.
The model file names no subsystems; reactions are grouped by the subsystem or pathway that their identifiers have in BiGG, VMH, KEGG or MetaCyc, so a group may be only a fragment of its pathway.

1. Adenosylhomocysteinase (AHCi), EC 3.3.1.1
   S-Adenosyl-L-homocysteine + H2O ⇌ Adenosine + L-Homocysteine  (cytosol)
   Genes: WP_090380445.1

2. Methionine synthase (METS), EC 2.1.1.13
   5-Methyltetrahydrofolate + L-Homocysteine → H+ + L-Methionine + 5,6,7,8-Tetrahydrofolate  (cytosol)
   Genes: WP_090383100.1 or WP_090387802.1

3. Methionine adenosyltransferase (METAT), EC 2.5.1.6
   ATP + H2O + L-Methionine → S-Adenosyl-L-methionine + Phosphate + Diphosphate  (cytosol)
   Genes: WP_090380482.1

4. Methionine oxidation (spontaneous) (METOX1s)
   Hydrogen peroxide + L-Methionine → H2O + L-Methionine Sulfoxide  (cytosol)
   Genes: none (spontaneous)

5. L-methionine-S-oxide reductase (METSOXR1), EC 1.8.4.14
   L-Methionine Sulfoxide + Reduced thioredoxin → H2O + L-Methionine + Oxidized thioredoxin  (cytosol)
   Genes: WP_090387953.1 or (WP_090241426.1 and WP_090380692.1) or (WP_090377258.1 and WP_090380692.1)

6. Methionine oxidation 2 (spontaneous) (METOX2s)
   Hydrogen peroxide + L-Methionine → H2O + L-methionine-R-sulfoxide  (cytosol)
   Genes: none (spontaneous)

7. L-methionine-R-sulfoxide reductase (METSOXR2), EC 1.8.4.14
   L-methionine-R-sulfoxide + Reduced thioredoxin → H2O + L-Methionine + Oxidized thioredoxin  (cytosol)
   Genes: WP_090387167.1 or WP_090387953.1 or (WP_090241426.1 and WP_090387167.1) or (WP_090377258.1 and WP_090387167.1)

8. METS (METS_1), EC 2.1.1.13
   5-Methyltetrahydrofolate + L-Homocysteine → L-Methionine + 5,6,7,8-Tetrahydrofolate  (cytosol)
   Genes: WP_090383100.1

9. Homoserine O trans acetylase (HSERTA), EC 2.3.1.31
   Acetyl-CoA + L-Homoserine ⇌ CoA + O Acetyl L homoserine  (cytosol)
   Genes: WP_090380352.1 and WP_090380355.1

10. O acetylhomoserine  thiol  lyase (AHSERL2), EC 2.5.1.49
   Hydrogen sulfide + O Acetyl L homoserine → Acetate + H+ + L-Homocysteine  (cytosol)
   Genes: WP_090380661.1

Genes: WP_090380445.1, WP_090380661.1, WP_090380352.1, WP_090380355.1, WP_090380482.1, WP_090383100.1, WP_090387802.1, WP_090387953.1, WP_090241426.1, WP_090380692.1, WP_090377258.1, WP_090387167.1